superpathay of heme b biosynthesis from glutamate

Organism: Dianthus caryophyllus
Source: CarnationCyc enzyme list, placed on PMN pathways by enzyme name (computationally predicted pathway/genome database)

Steps:
[tetrapyrrole biosynthesis I (from glutamate)]
1. a tRNAglu + L-glutamate + ATP => an L-glutamyl-[tRNAGlu] + diphosphate + AMP (EC 6.1.1.17; GLURS-RXN)
   no enzyme is linked to this step in the database
2. an L-glutamyl-[tRNAGlu] + NADPH + H+ => (S)-4-amino-5-oxopentanoate + NADP+ + a tRNAglu (EC 1.2.1.70; GLUTRNAREDUCT-RXN)
   enzyme: glutamyl-tRNA reductase, encoded by DCA27159
3. (S)-4-amino-5-oxopentanoate => 5-aminolevulinate (EC 5.4.3.8; GSAAMINOTRANS-RXN)
   enzyme: glutamate-1-semialdehyde aminotransferase, encoded by DCA24978, DCA1975, DCA22086
4. 2 5-aminolevulinate => H+ + 2 H2O + porphobilinogen (EC 4.2.1.24; PORPHOBILSYNTH-RXN)
   enzyme: porphobilinogen synthase, encoded by DCA10714, DCA4014, DCA32762
5. 4 porphobilinogen + H2O => preuroporphyrinogen + 4 ammonium (EC 2.5.1.61; OHMETHYLBILANESYN-RXN)
   enzyme: hydroxymethylbilane synthase, encoded by DCA8550
6. preuroporphyrinogen => uroporphyrinogen-III + H2O (EC 4.2.1.75; UROGENIIISYN-RXN)
   enzyme: uroporphyrinogen-III synthase, encoded by DCA43933, DCA30565, DCA49284
[heme b biosynthesis I (aerobic)]
7. uroporphyrinogen-III + 4 H+ => coproporphyrinogen III + 4 CO2 (EC 4.1.1.37; UROGENDECARBOX-RXN)
   enzyme: uroporphyrinogen decarboxylase, encoded by DCA21349, DCA12256
8. coproporphyrinogen III + dioxygen + 2 H+ => protoporphyrinogen IX + 2 CO2 + 2 H2O (EC 1.3.3.3; RXN0-1461)
   enzyme: coproporphyrinogen III oxidase, encoded by DCA22547
9. protoporphyrinogen IX + 3 dioxygen => protoporphyrin IX + 3 hydrogen peroxide (EC 1.3.3.4; PROTOPORGENOXI-RXN)
   enzyme: protoporphyrinogen oxidase, encoded by DCA39880
10. protoporphyrin IX + Fe2+ => protoheme + 2 H+ (EC 4.98.1.1; PROTOHEMEFERROCHELAT-RXN; location: periplasm (sensu Gram-negative Bacteria), cytosol)
   enzyme: ferrochelatase, encoded by DCA7195, DCA4067

Genes (17): DCA27159, DCA24978, DCA1975, DCA22086, DCA10714, DCA4014, DCA32762, DCA8550, DCA43933, DCA30565, DCA49284, DCA21349, DCA12256, DCA22547, DCA39880, DCA7195, DCA4067

Identifier: PWY-5918
Pathway class: Heme b Biosynthesis
Sub-pathways: heme b biosynthesis I (aerobic); tetrapyrrole biosynthesis I (from glutamate)
Linked pathways: L-glutamate -> L-glutamate Biosynthesis
Evidence in the reference record: computational

Summary (from the reference record of this pathway):
Heme (protoheme, heme b) is an iron-containing prosthetic group found in many essential proteins including cytochromes and heme-containing globins. In addition to its role in oxidative metabolism, heme also functions as a regulatory molecule in transcription, translation, protein targeting, protein stability, and cellular differentiation. Heme is a porphyrin member of the cyclic tetrapyrroles. Even though it is biosynthesized as protoheme, different derivatives of protoheme can be formed that differ in modifications to the porphyrin ring, including how it is bound to the protein, such as heme o, heme a, heme c, and heme d. The protoheme biosynthetic pathway shown here is found in some bacteria (including Escherichia coli), archaea, and plants. In these organisms the tetrapyrrole biosynthesis pathway starts with glutamate (see above and tetrapyrrole biosynthesis I (from glutamate)). In many other organisms, including animals, fungi, apicomplexan protozoa (such as the malaria parasite Plasmodium falciparum [PMID 15144063]), and members of the α-proteobacteria, the tetrapyrrole biosynthesis pathway starts with glycine and succinyl-CoA. Both the glycine and glutamate pathways are present in the chloroplast-containing Euglena gracilis (reviewed in [PMID 13680202, 15576047, 12051904, 16093570]).
